MapMan bin: 5 > 1 > 7 > 2 > 1
Species: Solanum tuberosum
Database: MapMan bin assignment (Mercator4 v7, UniTato)
Identifier: 5.1.7.2.1
Parent bin: Lipid metabolism > fatty acid metabolism > fatty acid desaturation > first desaturation

Genes assigned to this bin (18):
- Soltu.DM.06G012470
- Soltu.DM.03G011100
- Soltu.DM.06G015980
- Sotub06g018480
- Soltu.DM.11G004020
- Soltu.DM.11G003990
- Soltu.DM.06G014400
- Soltu.DM.01G007660
- Soltu.DM.01G007630
- Soltu.DM.06G016030
- Soltu.DM.01G007650
- Soltu.DM.01G007640
- Soltu.DM.06G016040
- Soltu.DM.06G015990
- Soltu.DM.11G003960
- Soltu.DM.06G016000
- Soltu.DM.06G015970
- Soltu.DM.06G016020
